A KEGG organism pathway
Organism: Parasphingopyxis algicola (Prokaryotes > Bacteria > Alphaproteobacteria > Parasphingopyxis)
The steps and any description are KEGG's general ones. This genome's genes are matched to them by orthology.

Reactions:
* L-Tyrosine <=> 3-(4-Hydroxyphenyl)pyruvate. L-Tyrosine + 2-Oxoglutarate <=> 3-(4-Hydroxyphenyl)pyruvate + L-Glutamate (R00734, EC 2.6.1.1, 2.6.1.9). Catalysed by aspartate aminotransferase: HFP57_09750; histidinol-phosphate aminotransferase: HFP57_11685.
* Prephenate => 3-(4-Hydroxyphenyl)pyruvate. Prephenate + NAD+ <=> 3-(4-Hydroxyphenyl)pyruvate + CO2 + NADH + H+ (R01728, EC 1.3.1.12). Catalysed by prephenate dehydrogenase: HFP57_09740.

This pathway is Novobiocin biosynthesis - Parasphingopyxis algicola.
KEGG pathway palg00401
Class: Metabolism > Biosynthesis of other secondary metabolites
